Lipid metabolism > lipid degradation > sphingolipid degradation > sphingosine-1-phosphate lyase
Lotus japonicus, MapMan bin assignment (PLAZA 5.0)

Identifier: 5.7.5.4
Parent bin: Lipid metabolism > lipid degradation > sphingolipid degradation

Genes assigned to this bin (1):
- Lj1g0002640
